Organism: Oropetium thomaeum
Source: MapMan bin assignment (PLAZA 5.0)

Genes assigned to this bin (1):
- Ot_Chr5_g03540

MapMan bin: Cell wall organisation > hemicellulose > arabinogalactan > biosynthesis > beta-1,3-arabinofuranosyltransferase (RAY)
Identifier: 21.2.5.1.4
Parent bin: Cell wall organisation > hemicellulose > arabinogalactan > biosynthesis
